1931275.8 (emmamglass/ProbioticsAndWomensHealth): Fructose and mannose metabolism
Organism: Neisseria dumasiana
10 reactions and 11 genes.
The model file names no subsystems; reactions are grouped by the subsystem or pathway that their identifiers have in BiGG, VMH, KEGG or MetaCyc, so a group may be only a fragment of its pathway.
The model names genes by KEGG entries, such as nzo:SAMEA4504057_0571. These are probably homologs, not this organism's own genes.

1. Protein-N(pai)-phosphohistidine:sugar N(pai)-phosphotransferase (rxn15351_c), EC 2.7.1.69
   beta-D-Mannose + Protein N-pros-phosphohistidine <=> D-mannose-6-phosphate + Protein histidine  (cytosol)
   Genes: nzo:SAMEA4504057_0571

2. D-mannose-6-phosphate aldose-ketose-isomerase (rxn32684_c), EC 5.3.1.8
   D-mannose-6-phosphate <=> 6-O-phosphonato-beta-D-fructofuranose  (cytosol)
   Genes: chh:A0O34_11415

3. D-Mannose 6-phosphate 1,6-phosphomutase (rxn32754_c), EC 5.4.2.8
   D-Mannose1-phosphate <=> D-mannose-6-phosphate  (cytosol)
   Genes: nwe:SAMEA3174300_0446

4. Protein-N(pai)-phosphohistidine:sugar N(pai)-phosphotransferase (rxn06348_c), EC 2.7.1.69
   D-Fructose + Protein N-pros-phosphohistidine <=> D-fructose-1-phosphate + Protein histidine  (cytosol)
   Genes: tto:Thethe_01704

5. D-Fructose 1-phosphate D-glyceraldehyde-3-phosphate-lyase (rxn38459_c), EC 4.1.2.13
   D-fructose-1-phosphate <=> Glycerone-phosphate + D-Glyceraldehyde  (cytosol)
   Genes: nzo:SAMEA4504057_2123

6. ATP:D-fructose 1-phosphotransferase (rxn00627_c), EC 2.7.1.3
   ATP + D-Fructose <=> D-fructose-1-phosphate + ADP + H+  (cytosol)
   Genes: htr:EPV75_07980

7. Protein-N(pai)-phosphohistidine:sugar N(pai)-phosphotransferase (rxn06224_c), EC 2.7.1.69
   D-Mannitol + Protein N-pros-phosphohistidine <=> 1-O-phosphonato-D-mannitol + Protein histidine  (cytosol)
   Genes: dat:HRM2_08670

8. Mannose-1-Phosphate Guanylyltransferase (rxn33633_c), EC 2.7.7.13
   D-Mannose1-phosphate + GTP => GDP-mannose + PPi  (cytosol)
   Genes: ful:C4N20_04100 or nio:NITINOP_3384

9. D-Allose-6-Phosphate Aldose-Ketose-Isomerase (rxn08113_c), EC 5.3.1.-
   D-Allose 6-phosphate <=> Allulose 6-phosphate  (cytosol)
   Genes: dfg:B0537_15720

10. beta-D-Fructan fructohydrolase (rxn15088_c), EC 3.2.1.80
   Levan + H2O <=> D-Fructose  (cytosol)
   Genes: marf:CJ739_2575